AGORA2 Leminorella grimontii ATCC 33999: Valine, leucine, and isoleucine metabolism
Organism: Leminorella grimontii ATCC 33999
25 reactions and 25 genes.
Reactions are grouped by the subsystem they have in other AGORA2 strains.

1. (R)-2,3-Dihydroxy-3-methylpentanoate:NADP+ oxidoreductase, EC 1.1.1.86
   (R)-2,3-Dihydroxy-3-methylpentanoate + Nicotinamide adenine dinucleotide phosphate ⇌ (R)-3-Hydroxy-3-methyl-2-oxopentanoate + proton + Nicotinamide adenine dinucleotide phosphate - reduced  (cytoplasm)
   Genes: g.206563.CDS.3731 or g.206563.CDS.3731
   MetaNetX MNXR83171

2. (S)-2-Aceto-2-hydroxybutanoate isomerase, EC 1.1.1.86, 5.4.99.3
   (S)-2-Aceto-2-hydroxybutanoate ⇌ (R)-3-Hydroxy-3-methyl-2-oxopentanoate  (cytoplasm)
   Genes: g.206563.CDS.3731 or g.206563.CDS.3731
   MetaNetX MNXR76597

3. acyl-CoA dehydrogenase (Isobutiryl-CoA), EC 1.3.8.1
   2 isobutyryl-CoA(4-) + O2 → 2 2-Methylprop-2-enoyl-CoA + 2 Water  (cytoplasm)
   Genes: g.206563.CDS.3789
   MetaNetX MNXR428

4. dihydroxy-acid dehydratase (2,3-dihydroxy-3-methylbutanoate), EC 4.2.1.9
   (R)-2,3-Dihydroxy-3-methylbutanoate → 3-methyl-2-oxobutanoate + Water  (cytoplasm)
   Genes: g.206563.CDS.3244 or g.206563.CDS.754 or g.206563.CDS.55
   MetaNetX MNXR68691

5. 3-methyl-2-oxobutanoate synthase, EC 2.3.3.13, 4.1.3.12
   3-Carboxy-3-hydroxy-4-methylpentanoate + Coenzyme A + proton ⇌ 3-methyl-2-oxobutanoate + Acetyl-CoA + Water  (cytoplasm)
   Genes: g.206563.CDS.2388
   MetaNetX MNXR3135

6. Valine Transaminase, EC 2.6.1.42, 2.6.1.6
   2-Oxoglutarate + L-valine ⇌ 3-methyl-2-oxobutanoate + L-glutamate  (cytoplasm)
   Genes: g.206563.CDS.3241
   KEGG R01214; MetaNetX MNXR96230

7. Valine-pyruvate aminotransferase, reversible, EC 2.6.1.66
   Pyruvate + L-valine ⇌ 3-methyl-2-oxobutanoate + L-alanine  (cytoplasm)
   Genes: g.206563.CDS.1833
   MetaNetX MNXR5342

8. Isoleucine Transaminase, EC 2.6.1.42
   2-Oxoglutarate + L-isoleucine ⇌ 3-methyl-2-oxopentanoate + L-glutamate  (cytoplasm)
   Genes: g.206563.CDS.3241
   Rhea 24804; KEGG R02199; MetaNetX MNXR96228

9. 2-oxoisovalerate dehydrogenase (acylating; 3-methyl-2-oxopentanoate), EC 1.2.1.25
   3-methyl-2-oxopentanoate + Coenzyme A + Nicotinamide adenine dinucleotide → 2-methylbutanoyl-CoA(4-) + Carbon dioxide + Nicotinamide adenine dinucleotide - reduced  (cytoplasm)
   MetaNetX MNXR79602

10. (S)-2-methylbutanoyl-CoA:oxygen 2,3-oxidoreductase, EC 1.3.8.1
   2 2-methylbutanoyl-CoA(4-) + O2 → 2 2-methylcrotonoyl-CoA(4-) + 2 Water  (cytoplasm)
   Genes: g.206563.CDS.3789
   MetaNetX MNXR79601

11. Leucine Transaminase, EC 2.6.1.42, 2.6.1.6, 2.6.1.67
   2-Oxoglutarate + L-leucine ⇌ 4-methyl-2-oxopentanoate + L-glutamate  (cytoplasm)
   Genes: g.206563.CDS.3241
   Rhea 18324; KEGG R01090; MetaNetX MNXR96229

12. 2-oxoisovalerate dehydrogenase (acylating; 4-methyl-2-oxopentaoate), EC 1.2.1.25
   4-methyl-2-oxopentanoate + Coenzyme A + Nicotinamide adenine dinucleotide ⇌ Carbon dioxide + Isovaleryl-CoA + Nicotinamide adenine dinucleotide - reduced  (cytoplasm)
   MetaNetX MNXR3955

13. Dihydroxy-acid dehydratase (2,3-dihydroxy-3-methylpentanoate), EC 4.2.1.9
   (R)-2,3-Dihydroxy-3-methylpentanoate → 3-methyl-2-oxopentanoate + Water  (cytoplasm)
   Genes: g.206563.CDS.3244 or g.206563.CDS.754 or g.206563.CDS.55
   MetaNetX MNXR79704

14. 3-isopropylmalate dehydrogenase (EC 1.1.1.85)
   3-Carboxy-2-hydroxy-4-methylpentanoate + Nicotinamide adenine dinucleotide ⇌ 3-Carboxy-4-methyl-2-oxopentanoate + proton + Nicotinamide adenine dinucleotide - reduced  (cytoplasm)
   Genes: g.206563.CDS.2465 or g.206563.CDS.2465
   MetaNetX MNXR3132

15. 2-Oxo-4-methyl-3-carboxypentanoate decarboxylation, EC 1.1.1.85
   3-Carboxy-4-methyl-2-oxopentanoate + proton → 4-methyl-2-oxopentanoate + Carbon dioxide  (cytoplasm)
   Genes: g.206563.CDS.2465
   MetaNetX MNXR3962

16. 3-isopropylmalate dehydratase, EC 4.2.1.33
   3-Carboxy-2-hydroxy-4-methylpentanoate ⇌ 2-Isopropylmaleate + Water  (cytoplasm)
   Genes: g.206563.CDS.2957 or g.206563.CDS.2461 or g.206563.CDS.2070 or g.206563.CDS.2932 or ((g.206563.CDS.2932 or g.206563.CDS.2070) and (g.206563.CDS.2461 or g.206563.CDS.2957))
   MetaNetX MNXR3134

17. 2-isopropylmalate hydratase, EC 4.2.1.33
   2-Isopropylmaleate + Water ⇌ 3-Carboxy-3-hydroxy-4-methylpentanoate  (cytoplasm)
   Genes: g.206563.CDS.2461 or g.206563.CDS.2957 or g.206563.CDS.2932 or g.206563.CDS.2070 or ((g.206563.CDS.2932 or g.206563.CDS.2070) and (g.206563.CDS.2461 or g.206563.CDS.2957))
   MetaNetX MNXR3133

18. ketol-acid reductoisomerase (2,3-dihydroxy-3-methylbutanoate), EC 1.1.1.86
   (R)-2,3-Dihydroxy-3-methylbutanoate + Nicotinamide adenine dinucleotide phosphate ⇌ (S)-2-Acetolactate + proton + Nicotinamide adenine dinucleotide phosphate - reduced  (cytoplasm)
   Genes: g.206563.CDS.3731 or g.206563.CDS.3731
   MetaNetX MNXR69294

19. 2-Acetolactate pyruvate-lyase (carboxylating), EC 2.2.1.6
   (S)-2-Acetolactate + Thiamine diphosphate ⇌ Hydroxy ethyl Thiamin diphosphate + Pyruvate  (cytoplasm)
   Genes: (g.206563.CDS.497 or g.206563.CDS.3624 or g.206563.CDS.1712 or g.206563.CDS.2994) and (g.206563.CDS.3143 or g.206563.CDS.534 or g.206563.CDS.2823)
   MetaNetX MNXR70454

20. (S)-2-Aceto-2-hydroxybutanoate pyruvate-lyase (carboxylating), EC 2.2.1.6
   2-Oxobutanoate + Hydroxy ethyl Thiamin diphosphate ⇌ (S)-2-Aceto-2-hydroxybutanoate + Thiamine diphosphate  (cytoplasm)
   Genes: (g.206563.CDS.534 or g.206563.CDS.2823 or g.206563.CDS.3143) and (g.206563.CDS.2994 or g.206563.CDS.1712 or g.206563.CDS.3624 or g.206563.CDS.497)
   MetaNetX MNXR79679

21. pyruvatethiamin diphosphate acetaldehydetransferase, EC 2.2.1.6
   proton + Pyruvate + Thiamine diphosphate → Carbon dioxide + Hydroxy ethyl Thiamin diphosphate  (cytoplasm)
   Genes: ((g.206563.CDS.2823 or g.206563.CDS.534 or g.206563.CDS.3143) and (g.206563.CDS.2994 or g.206563.CDS.497 or g.206563.CDS.3624 or g.206563.CDS.1712)) or g.206563.CDS.2989
   MetaNetX MNXR73600

22. Lipoamide synthase, EC 1.2.4.1
   S-Acetyldihydrolipoamide + Thiamine diphosphate → Hydroxy ethyl Thiamin diphosphate + lipoamide  (cytoplasm)
   Genes: g.206563.CDS.2989
   MetaNetX MNXR79609

23. (S)-2-Acetolactate isomerase, EC 5.4.99.3, 1.1.1.86
   (S)-2-Acetolactate ⇌ 2-Oxo-3-hydroxyisovalerate  (cytoplasm)
   Genes: g.206563.CDS.3731
   MetaNetX MNXR74397

24. ketol-acid reductoisomerase (2,3-dihydroxy-3-methylbutanoate), EC 1.1.1.86
   (R)-2,3-Dihydroxy-3-methylbutanoate + Nicotinamide adenine dinucleotide phosphate ⇌ 2-Oxo-3-hydroxyisovalerate + proton + Nicotinamide adenine dinucleotide phosphate - reduced  (cytoplasm)
   Genes: g.206563.CDS.3731 or g.206563.CDS.3731
   MetaNetX MNXR74267

25. 2-Methylacetyl-CoA thiolase, EC 2.3.1.16
   2-methylacetoacetyl-CoA(4-) + Coenzyme A → Acetyl-CoA + Propanoyl-CoA  (cytoplasm)
   Genes: g.206563.CDS.3774 or g.206563.CDS.3581 or g.206563.CDS.3434 or g.206563.CDS.3498
   MetaNetX MNXR342